One subsystem of EMBL GEMs Vibrio aerogenes CECT 7868, a genome-scale metabolic model of Vibrio aerogenes CECT 7868: 20 reactions and 17 genes.
The model file names no subsystems; reactions are grouped by the subsystem or pathway that their identifiers have in BiGG, VMH, KEGG or MetaCyc, so a group may be only a fragment of its pathway.

reaction | equation | compartment | EC | gene rule | PMID
Homoserine O trans acetylase | Acetyl-CoA + L-Homoserine ⇌ Coenzyme A + O Acetyl L homoserine | cytosol | 2.3.1.31 | WP_073602846.1 | -
O acetylhomoserine  thiol  lyase | Hydrogen sulfide + O Acetyl L homoserine → Acetate + H+ + L-Homocysteine | cytosol | 2.5.1.49 | WP_073605247.1 | -
Homocysteine S-methyltransferase | S-Adenosyl-L-methionine + L-Homocysteine → S-Adenosyl-L-homocysteine + H+ + L-Methionine | cytosol | 2.1.1.10 | WP_073605254.1 | -
S-adenosylhomocysteine nucleosidase | S-Adenosyl-L-homocysteine + H2O → Adenine + S-Ribosyl-L-homocysteine | cytosol | 3.2.2.9 | WP_073602582.1 or WP_073603803.1 | -
S-ribosylhomocysteine cleavage enzyme | S-Ribosyl-L-homocysteine → 4,5-dihydroxy-2,3-pentanedione + L-Homocysteine | cytosol | 4.4.1.21 | WP_073603368.1 | -
4,5-dihydroxy-2,3-pentanedione cyclization (spontaneous) | 4,5-dihydroxy-2,3-pentanedione → H2O + 4-hydroxy-5-methyl-3(2H)-furanone | cytosol | - | none (spontaneous) | -
Methionine synthase | 5-Methyltetrahydrofolate + L-Homocysteine → H+ + L-Methionine + 5,6,7,8-Tetrahydrofolate | cytosol | 2.1.1.13 | WP_073603034.1 or WP_073603571.1 | -
Methionine adenosyltransferase | ATP + H2O + L-Methionine → S-Adenosyl-L-methionine + Phosphate + Diphosphate | cytosol | 2.5.1.6 | WP_073603474.1 | -
Cytosine 5 methyltransferase | S-Adenosyl-L-methionine + Cytosine ⇌ S-Adenosyl-L-homocysteine + H+ + 5-Methylcytosine | cytosol | 2.1.1.37 | - | -
Methionine oxidation (spontaneous) | Hydrogen peroxide + L-Methionine → H2O + L-Methionine Sulfoxide | cytosol | - | none (spontaneous) | -
L-methionine-S-oxide reductase | L-Methionine Sulfoxide + Reduced thioredoxin → H2O + L-Methionine + Oxidized thioredoxin | cytosol | 1.8.4.14 | (WP_073602091.1 and WP_073602956.1) or (WP_073602956.1 and WP_073603653.1) | -
Methionine oxidation 2 (spontaneous) | Hydrogen peroxide + L-Methionine → H2O + L-methionine-R-sulfoxide | cytosol | - | none (spontaneous) | -
L-methionine-R-sulfoxide reductase | L-methionine-R-sulfoxide + Reduced thioredoxin → H2O + L-Methionine + Oxidized thioredoxin | cytosol | 1.8.4.14 | (WP_073602091.1 and WP_073605468.1) or (WP_073603653.1 and WP_073605468.1) | -
METS | 5-Methyltetrahydrofolate + L-Homocysteine → L-Methionine + 5,6,7,8-Tetrahydrofolate | cytosol | 2.1.1.13 | WP_073603034.1 or WP_073603571.1 | -
Homoserine O-succinyltransferase | L-Homoserine + Succinyl-CoA → Coenzyme A + O-Succinyl-L-homoserine | cytosol | 2.3.1.46 | WP_073603063.1 | -
O-succinylhomoserine lyase (L-cysteine) | L-Cysteine + O-Succinyl-L-homoserine → L-Cystathionine + H+ + Succinate | cytosol | 2.5.1.48 | WP_073601874.1 or WP_073604032.1 | -
Cystathionine g lyase | L-Cystathionine + H2O → 2-Oxobutanoate + L-Cysteine + Ammonium | cytosol | 4.4.1.1 | WP_073604032.1 | -
Cystathionine b-lyase | L-Cystathionine + H2O → L-Homocysteine + Ammonium + Pyruvate | cytosol | 4.4.1.8 | WP_073605913.1 | -
O-succinylhomoserine lyase (H2S) | Hydrogen sulfide + O-Succinyl-L-homoserine → H+ + L-Homocysteine + Succinate | cytosol | 2.5.1.48 | WP_073604032.1 | -
O succinylhomoserine lyase  elimination   reversible | H2O + O-Succinyl-L-homoserine → 2-Oxobutanoate + H+ + Ammonium + Succinate | cytosol | 4.2.99.9 | WP_073604032.1 | -

Subsystem: Methionine Metabolism